UDP-alpha-D-glucuronate biosynthesis in Croceibacterium mercuriale

Class: Nucleotide-sugar biosynthesis. Proteins placed by automatic annotation (unreviewed entries).

Sub-pathway: UDP-alpha-D-glucuronate from UDP-alpha-D-glucose
Step 1 of 1: UDP-glucose 6-dehydrogenase (EC 1.1.1.22). Genes: PK98_11650 (A0A0B2BT58)
  UDP-alpha-D-glucose + 2 NAD(+) + H2O = UDP-alpha-D-glucuronate + 2 NADH + 3 H(+) [RHEA:23596]
